Oxidative Phosphorylation in Desulfobacterium vacuolatum DSM 3385
Subsystem of EMBL GEMs Desulfobacterium vacuolatum DSM 3385, a genome-scale metabolic model of Desulfobacterium vacuolatum DSM 3385. It holds 9 reactions and 11 genes.
The model file names no subsystems; reactions are grouped by the subsystem or pathway that their identifiers have in BiGG, VMH, KEGG or MetaCyc, so a group may be only a fragment of its pathway.

reaction | equation | compartment | EC | gene rule | PMID
L-Lactate dehydrogenase (ubiquinone) | L-Lactate + Ubiquinone-8 => Pyruvate + Ubiquinol-8 | cytosol | 1.1.2.3 | WP_084070262.1 or (WP_084069746.1 and WP_084071708.1 and WP_084071718.1) or (WP_084071707.1 and WP_084071708.1 and WP_084071718.1) | -
L-Lactate dehydrogenase (menaquinone) | L-Lactate + Menaquinone 8 => Menaquinol 8 + Pyruvate | cytosol | 1.1.2.3 | WP_084070262.1 or (WP_084069746.1 and WP_084071708.1 and WP_084071718.1) or (WP_084071707.1 and WP_084071708.1 and WP_084071718.1) | -
NADH dehydrogenase (menaquinone-8 & 0 protons) | H+ + Menaquinone 8 + NADH => Menaquinol 8 + NAD+ | cytosol | - | WP_084070303.1 | -
NADH dehydrogenase (ubiquinone-8 ) | H+ + NADH + Ubiquinone-8 => NAD+ + Ubiquinol-8 | cytosol | - | WP_084070303.1 | -
NADH dehydrogenase (demethylmenaquinone-8 & 0 protons) | 2-Demethylmenaquinone 8 + H+ + NADH => 2-Demethylmenaquinol 8 + NAD+ | cytosol | - | WP_084070303.1 | -
NADPH Quinone Reductase (Ubiquinone-8) | H+ + NADPH + Ubiquinone-8 => NADP+ + Ubiquinol-8 | cytosol | - | WP_084071997.1 | -
Nitrite Reductase (NADH) | 5 H+ + 3 NADH + Nitrite => 2 H2O + 3 NAD+ + Ammonium | cytosol | 1.7.1.4 | WP_084066536.1 | -
QRr | H+ + NADPH + Ubiquinone => NADP+ + Ubiquinol | cytosol | - | WP_084071291.1 | -
Thioredoxin reductase (NADPH) | H+ + NADPH + Oxidized thioredoxin => NADP+ + Reduced thioredoxin | cytosol | 1.8.1.9 | WP_084069679.1 or WP_084070297.1 | -